Organism: Oryza sativa ssp. indica
Source: MapMan bin assignment (PLAZA 5.0)

Genes assigned to this bin (4):
OsR498G0305162000.01, OsR498G0409511000.01, OsR498G0612768900.01, OsR498G1222118000.01

MapMan bin: Solute transport > carrier-mediated transport > CPA superfamily > CPA-2 family > proton:potassium cation antiporter (KEA)
Identifier: 24.2.8.2.2
Parent bin: Solute transport > carrier-mediated transport > CPA superfamily > CPA-2 family
